4-aminobutanoate degradation in Ascodesmis nigricans

Class: Amino-acid degradation. Proteins placed by automatic annotation (unreviewed entries).

Member: succinate-semialdehyde dehydrogenase (NAD(+)) (EC 1.2.1.24); succinate-semialdehyde dehydrogenase [NAD(P)(+)] (EC 1.2.1.16); succinate-semialdehyde dehydrogenase (NADP(+)) (EC 1.2.1.79). Genes: EX30DRAFT_316988 (A0A4S2N1M7)
  succinate semialdehyde + NAD(+) + H2O = succinate + NADH + 2 H(+) [RHEA:13217]
  succinate semialdehyde + NADP(+) + H2O = succinate + NADPH + 2 H(+) [RHEA:13213]
